L-methionine biosynthesis via de novo pathway in Selenihalanaerobacter shriftii

Class: Amino-acid biosynthesis. Proteins placed by automatic annotation (unreviewed entries).

Sub-pathway: L-homoserine from L-aspartate
Step 1 of 3: aspartate kinase (EC 2.7.2.4). Genes: SAMN02745118_00256 (A0A1T4JNA9), SAMN02745118_01136 (A0A1T4LH06)
  L-aspartate + ATP = 4-phospho-L-aspartate + ADP [RHEA:23776]
Step 2 of 3: aspartate-semialdehyde dehydrogenase (EC 1.2.1.11). Genes: asd (SAMN02745118_00257, A0A1T4JNM8)
  L-aspartate 4-semialdehyde + phosphate + NADP(+) = 4-phospho-L-aspartate + NADPH + H(+) [RHEA:24284]
Step 3 of 3: homoserine dehydrogenase (EC 1.1.1.3). Genes: SAMN02745118_01137 (A0A1T4LGV4)
  L-homoserine + NADP(+) = L-aspartate 4-semialdehyde + NADPH + H(+) [RHEA:15761]

Sub-pathway: L-methionine from L-homocysteine (MetH route)
Step 1 of 1: methionine synthase (EC 2.1.1.13). Genes: SAMN02745118_01132 (A0A1T4LGK7)
  (6S)-5-methyl-5,6,7,8-tetrahydrofolate + L-homocysteine = (6S)-5,6,7,8-tetrahydrofolate + L-methionine [RHEA:11172]

Sub-pathway: O-acetyl-L-homoserine from L-homoserine
Step 1 of 1: homoserine O-acetyltransferase (EC 2.3.1.31). Genes: metXA (SAMN02745118_01215, A0A1T4LR71)
  L-homoserine + acetyl-CoA = O-acetyl-L-homoserine + CoA [RHEA:13701]
